Organism: Eragrostis curvula
Source: MapMan bin assignment (PLAZA 5.0)

Nicotinate N-methyltransferase (1):
EJB05_19131

MapMan bin: Coenzyme metabolism > NAD/NADP biosynthesis > NAD homeostasis
Identifier: 7.9.6
Parent bin: Coenzyme metabolism > NAD/NADP biosynthesis
Child terms with annotated genes: Coenzyme metabolism > NAD/NADP biosynthesis > NAD homeostasis > nicotinate N-methyltransferase (1)
